MapMan bin: Protein homeostasis > ubiquitin-proteasome system > ubiquitin-fold protein conjugation > ubiquitin conjugation (ubiquitylation) > ubiquitin-ligase E3 activities > RING-domain E3 ligase activities > RING-H2-class ligase activities > ATL-subclass ligase
Species: Anthoceros agrestis
Database: MapMan bin assignment (PLAZA 5.0)
Identifier: 19.2.2.1.4.3.3.1
Parent bin: Protein homeostasis > ubiquitin-proteasome system > ubiquitin-fold protein conjugation > ubiquitin conjugation (ubiquitylation) > ubiquitin-ligase E3 activities > RING-domain E3 ligase activities > RING-H2-class ligase activities

Genes assigned to this bin (8):
- AagrBONN_evm.TU.Sc2ySwM_228.844
- AagrBONN_evm.TU.Sc2ySwM_117.1110
- AagrBONN_evm.TU.Sc2ySwM_117.330
- AagrBONN_evm.TU.Sc2ySwM_228.2027
- AagrBONN_evm.TU.Sc2ySwM_344.3492
- AagrBONN_evm.TU.Sc2ySwM_117.3670
- AagrBONN_evm.TU.Sc2ySwM_344.4277
- AagrBONN_evm.TU.Sc2ySwM_228.2436
